Organism: Arabidopsis thaliana
Source: MapMan bin assignment (Mercator4 X4, Ensembl Plants 39)

Subgroup 1 (1):
- AT2G40360 (Transducin/WD40 repeat-like superfamily protein)

Subgroup 2 (1):
- AT5G15550 (Transducin/WD40 repeat-like superfamily protein)

MapMan bin: Protein biosynthesis > cytosolic ribosome > large subunit (LSU) > LSU processome component > PES-BOP1-WDR12 (PeBoW) complex
Identifier: 17.1.1.2.1
Parent bin: Protein biosynthesis > cytosolic ribosome > large subunit (LSU) > LSU processome component
Child terms with annotated genes: Protein biosynthesis > cytosolic ribosome > large subunit (LSU) > LSU processome component > PES-BOP1-WDR12 (PeBoW) complex > BOP1 component (1); Protein biosynthesis > cytosolic ribosome > large subunit (LSU) > LSU processome component > PES-BOP1-WDR12 (PeBoW) complex > WDR12 component (1)
